Carbohydrate-active enzymes of one genome, by CAZy family (locus or protein name [GenBank protein]).
Glycoside Hydrolases (GH) in 39 proteins; GlycosylTransferases (GT) in 48 proteins; Polysaccharide Lyases (PL) in 3 proteins; Carbohydrate Esterases (CE) in 4 proteins; Auxiliary Activitys (AA) in 1 proteins; Carbohydrate-Binding Modules (CBM) in 13 proteins

GH3 (2): CPZ93_10490 [QFY98955.1]; CPZ93_19210 [QFZ00570.1]
GH13 (4): CPZ93_16450 (fragment) [QFZ00058.1]; CPZ93_16675 (TreS) [QFZ00101.1]; CPZ93_16620 [QFZ00090.1]; CPZ93_16680 [QFZ00102.1]
GH17+GT2 (1): CPZ93_22185 [QFZ01128.1]
GH18+CBM12 (1): CPZ93_15550 [QFY99889.1]
GH19 (5): CPZ93_03380 [QFY97629.1]; CPZ93_04460 [QFY97825.1]; CPZ93_18540 [QFZ00452.1]; CPZ93_24575 [QFZ01578.1]; CPZ93_13045 [QFY99422.1]
GH23 (3): CPZ93_06595 [QFY98225.1]; CPZ93_11215 [QFY99093.1]; CPZ93_10410 [QFY98940.1]
GH23+CBM50+CBM50+CBM50 (1): CPZ93_18425 [QFZ00431.1]
GH37 (1): CPZ93_14965 (TreA) [QFY99775.1]
GH39 (1): CPZ93_15880 [QFY99952.1]
GH50 (1): CPZ93_22855 [QFZ01255.1]
GH73 (1): CPZ93_22650 [QFZ01215.1]
GH77 (1): CPZ93_16615 (MalQ) [QFZ00089.1]
GH102 (1): CPZ93_21805 [QFZ01056.1]
GH103 (4): CPZ93_05365 [QFY97995.1]; CPZ93_05325 (MltB) [QFY97988.1]; CPZ93_22145 [QFZ01121.1]; CPZ93_25990 [QFZ01839.1]
GH166+CE21 (1): CPZ93_10180 [QFY98896.1]
GH186 (1): CPZ93_30610 (MdoG) [QFZ02703.1]
GHnc (7): CPZ93_11630 [QFY99170.1]; CPZ93_33615 [QFZ03493.1]; CPZ93_13800 [QFY99558.1]; CPZ93_15920 [QFY99960.1]; CPZ93_26990 [QFZ02026.1]; CPZ93_10710 [QFZ03281.1]; CPZ93_05330 [QFY97989.1]
GT1 (1): CPZ93_07980 [QFY98491.1]
GT2 (10): CPZ93_07695 [QFY98436.1]; CPZ93_20950 [QFZ03355.1]; CPZ93_30605 [QFZ02702.1]; CPZ93_07760 [QFZ03261.1]; CPZ93_30195 [QFZ02622.1]; CPZ93_22375 [QFZ01161.1]; CPZ93_29255 [QFZ02442.1]; CPZ93_23030 [QFZ03373.1]; CPZ93_15900 [QFY99956.1]; CPZ93_24925 [QFZ01644.1]
GT2+GT2 (1): CPZ93_22595 [QFZ01204.1]
GT4 (19): CPZ93_09730 [QFY98819.1]; CPZ93_09735 [QFY98820.1]; CPZ93_09385 [QFY98756.1]; CPZ93_10205 [QFY98901.1]; CPZ93_32660 [QFZ03086.1]; CPZ93_15885 [QFY99953.1]; CPZ93_32625 [QFZ03079.1]; CPZ93_15870 [QFY99950.1]; CPZ93_23945 [QFZ01460.1]; CPZ93_20945 [QFZ00898.1]; CPZ93_25300 [QFZ01709.1]; CPZ93_32620 [QFZ03078.1]; CPZ93_30215 [QFZ02625.1]; CPZ93_15875 [QFY99951.1]; CPZ93_32615 [QFZ03077.1]; CPZ93_30245 [QFZ02631.1]; CPZ93_32655 [QFZ03085.1]; CPZ93_20955 [QFZ00899.1]; CPZ93_20975 [QFZ03357.1]
GT5 (1): CPZ93_16605 [QFZ00087.1]
GT9 (2): CPZ93_30255 (WaaF) [QFZ02633.1]; CPZ93_30250 (WaaC) [QFZ02632.1]
GT19 (1): CPZ93_07215 [QFY98345.1]
GT28 (1): CPZ93_25825 (MurG) [QFZ01808.1]
GT30 (1): CPZ93_30130 [QFZ02609.1]
GT35 (1): CPZ93_16720 [QFZ00110.1]
GT51 (3): CPZ93_01960 (MtgA) [QFY97354.1]; CPZ93_28290 (MrcB) [QFZ02262.1]; CPZ93_30435 [QFZ02669.1]
GT83 (1): CPZ93_07680 [QFY98433.1]
GT104 (1): CPZ93_11285 [QFY99104.1]
GT119 (2): CPZ93_25830 (FtsW) [QFZ01809.1]; CPZ93_05320 [QFZ03240.1]
GT121 (1): CPZ93_30190 [QFZ02621.1]
GT131 (1): CPZ93_08580 [QFY98605.1]
PL5 (1): CPZ93_07730 [QFY98443.1]
PL7 (2): CPZ93_18900 [QFZ03339.1]; CPZ93_22165 [QFZ01124.1]
CE4 (1): CPZ93_20310 [QFZ00779.1]
CE9 (1): CPZ93_06630 (NagA) [QFY98232.1]
CE11 (1): CPZ93_25795 [QFZ01802.1]
AA10+CBM73 (1): CPZ93_23895 [QFZ01450.1]
CBM48+GH13 (3): CPZ93_16630 (GlgX) [QFZ00092.1]; CPZ93_16610 (TreZ) [QFZ00088.1]; CPZ93_16670 [QFZ00100.1]
CBM50 (5): CPZ93_00100 [QFY96997.1]; CPZ93_07315 [QFY98364.1]; CPZ93_29915 [QFZ02568.1]; CPZ93_29790 [QFZ02545.1]; CPZ93_31180 [QFZ02809.1]
CBMnc+CBM22 (1): CPZ93_11690 [QFY99181.1]

This is Pseudomonas aeruginosa PA59.